# Carbohydrate metabolism > gluconeogenesis

Organism: Sequoiadendron giganteum
Source: MapMan bin assignment (PLAZA 5.0)

Carbohydrate metabolism > gluconeogenesis > phosphoenolpyruvate carboxykinase (3):
SEGI_34281, SEGI_21035, SEGI_40289

Carbohydrate metabolism > gluconeogenesis > pyruvate orthophosphate dikinase activity (1):
SEGI_26962

Identifier: 3.10
Parent bin: Carbohydrate metabolism
Child terms with annotated genes: Carbohydrate metabolism > gluconeogenesis > phosphoenolpyruvate carboxykinase (3); Carbohydrate metabolism > gluconeogenesis > pyruvate orthophosphate dikinase activity (1)
